LPS lipid A biosynthesis in Acinetobacter kookii

Class: Bacterial outer membrane biogenesis. Proteins placed by automatic annotation (unreviewed entries).

Member: glucosamine-1-phosphate N-acetyltransferase (EC 2.3.1.157); UDP-N-acetylglucosamine diphosphorylase (EC 2.7.7.23). Genes: glmU (SAMN05421732_10777, A0A1G6LZR1)
  alpha-D-glucosamine 1-phosphate + acetyl-CoA = N-acetyl-alpha-D-glucosamine 1-phosphate + CoA + H(+) [RHEA:13725]
  N-acetyl-alpha-D-glucosamine 1-phosphate + UTP + H(+) = UDP-N-acetyl-alpha-D-glucosamine + diphosphate [RHEA:13509]
Member: UDP-3-O-(3-hydroxymyristoyl)glucosamine N-acyltransferase (EC 2.3.1.191). Genes: lpxD (SAMN05421732_103159, A0A1G6IY27)
  a UDP-3-O-[(3R)-3-hydroxyacyl]-alpha-D-glucosamine + a (3R)-hydroxyacyl-[ACP] = a UDP-2-N,3-O-bis[(3R)-3-hydroxyacyl]-alpha-D-glucosamine + holo-[ACP] + H(+) [RHEA:53836]
Member: lipid-A-disaccharide synthase (EC 2.4.1.182). Genes: lpxB (SAMN05421732_104199, A0A1G6K8P5)
  a lipid X + a UDP-2-N,3-O-bis[(3R)-3-hydroxyacyl]-alpha-D-glucosamine = a lipid A disaccharide + UDP + H(+) [RHEA:67828]
